Regulon: HL.SW.v1.0.G042745 targets
Species: Humulus lupulus
Database: PlantRegMap
Method: promoter scan with the factor's binding motif, no further support

Genes with the motif in their promoter (762):
HL.SW.v1.0.G000023, HL.SW.v1.0.G000079, HL.SW.v1.0.G000120, HL.SW.v1.0.G000160, HL.SW.v1.0.G000184, HL.SW.v1.0.G000313, HL.SW.v1.0.G000339, HL.SW.v1.0.G000347, HL.SW.v1.0.G000387, HL.SW.v1.0.G000454, HL.SW.v1.0.G000480, HL.SW.v1.0.G000584, HL.SW.v1.0.G000598, HL.SW.v1.0.G000648, HL.SW.v1.0.G000715, HL.SW.v1.0.G000774, HL.SW.v1.0.G000801, HL.SW.v1.0.G000828, HL.SW.v1.0.G000861, HL.SW.v1.0.G000870, HL.SW.v1.0.G000871, HL.SW.v1.0.G000910, HL.SW.v1.0.G000928, HL.SW.v1.0.G001303, HL.SW.v1.0.G001320,
HL.SW.v1.0.G001380, HL.SW.v1.0.G001398, HL.SW.v1.0.G001449, HL.SW.v1.0.G001622, HL.SW.v1.0.G001629, HL.SW.v1.0.G001710, HL.SW.v1.0.G001718, HL.SW.v1.0.G001851, HL.SW.v1.0.G001872, HL.SW.v1.0.G001931, HL.SW.v1.0.G001975, HL.SW.v1.0.G001978, HL.SW.v1.0.G001999, HL.SW.v1.0.G002030, HL.SW.v1.0.G002102, HL.SW.v1.0.G002229, HL.SW.v1.0.G002414, HL.SW.v1.0.G002441, HL.SW.v1.0.G002536, HL.SW.v1.0.G002563, HL.SW.v1.0.G002663, HL.SW.v1.0.G002690, HL.SW.v1.0.G002770, HL.SW.v1.0.G002788, HL.SW.v1.0.G002827,
HL.SW.v1.0.G002985, HL.SW.v1.0.G003208, HL.SW.v1.0.G003337, HL.SW.v1.0.G003433, HL.SW.v1.0.G003700, HL.SW.v1.0.G003727, HL.SW.v1.0.G003728, HL.SW.v1.0.G003730, HL.SW.v1.0.G003799, HL.SW.v1.0.G003806, HL.SW.v1.0.G003835, HL.SW.v1.0.G003881, HL.SW.v1.0.G003955, HL.SW.v1.0.G003966, HL.SW.v1.0.G003973, HL.SW.v1.0.G004243, HL.SW.v1.0.G004305, HL.SW.v1.0.G004355, HL.SW.v1.0.G004396, HL.SW.v1.0.G004460, HL.SW.v1.0.G004553, HL.SW.v1.0.G004582, HL.SW.v1.0.G004607, HL.SW.v1.0.G004741, HL.SW.v1.0.G004802,
HL.SW.v1.0.G004815, HL.SW.v1.0.G004837, HL.SW.v1.0.G004914, HL.SW.v1.0.G004969, HL.SW.v1.0.G004972, HL.SW.v1.0.G005060, HL.SW.v1.0.G005095, HL.SW.v1.0.G005137, HL.SW.v1.0.G005202, HL.SW.v1.0.G005209, HL.SW.v1.0.G005220, HL.SW.v1.0.G005304, HL.SW.v1.0.G005376, HL.SW.v1.0.G005378, HL.SW.v1.0.G005410, HL.SW.v1.0.G005543, HL.SW.v1.0.G005584, HL.SW.v1.0.G005614, HL.SW.v1.0.G005622, HL.SW.v1.0.G005660, HL.SW.v1.0.G005684, HL.SW.v1.0.G005717, HL.SW.v1.0.G005885, HL.SW.v1.0.G005948, HL.SW.v1.0.G005966,
HL.SW.v1.0.G006133, HL.SW.v1.0.G006258, HL.SW.v1.0.G006332, HL.SW.v1.0.G006364, HL.SW.v1.0.G006478, HL.SW.v1.0.G006649, HL.SW.v1.0.G006791, HL.SW.v1.0.G006792, HL.SW.v1.0.G006860, HL.SW.v1.0.G007073, HL.SW.v1.0.G007075, HL.SW.v1.0.G007145, HL.SW.v1.0.G007252, HL.SW.v1.0.G007259, HL.SW.v1.0.G007272, HL.SW.v1.0.G007412, HL.SW.v1.0.G007433, HL.SW.v1.0.G007554, HL.SW.v1.0.G007780, HL.SW.v1.0.G007781, HL.SW.v1.0.G007795, HL.SW.v1.0.G007797, HL.SW.v1.0.G007806, HL.SW.v1.0.G007829, HL.SW.v1.0.G007878,
HL.SW.v1.0.G007972, HL.SW.v1.0.G007980, HL.SW.v1.0.G007990, HL.SW.v1.0.G007998, HL.SW.v1.0.G008170, HL.SW.v1.0.G008238, HL.SW.v1.0.G008308, HL.SW.v1.0.G008472, HL.SW.v1.0.G008561, HL.SW.v1.0.G008686, HL.SW.v1.0.G008863, HL.SW.v1.0.G008864, HL.SW.v1.0.G008943, HL.SW.v1.0.G008998, HL.SW.v1.0.G009036, HL.SW.v1.0.G009107, HL.SW.v1.0.G009206, HL.SW.v1.0.G009270, HL.SW.v1.0.G009287, HL.SW.v1.0.G009448, HL.SW.v1.0.G009449, HL.SW.v1.0.G009474, HL.SW.v1.0.G009534, HL.SW.v1.0.G009537, HL.SW.v1.0.G009597,
HL.SW.v1.0.G009738, HL.SW.v1.0.G009785, HL.SW.v1.0.G009833, HL.SW.v1.0.G009968, HL.SW.v1.0.G010032, HL.SW.v1.0.G010143, HL.SW.v1.0.G010199, HL.SW.v1.0.G010208, HL.SW.v1.0.G010276, HL.SW.v1.0.G010325, HL.SW.v1.0.G010352, HL.SW.v1.0.G010353, HL.SW.v1.0.G010443, HL.SW.v1.0.G010535, HL.SW.v1.0.G010571, HL.SW.v1.0.G010781, HL.SW.v1.0.G010804, HL.SW.v1.0.G010838, HL.SW.v1.0.G010846, HL.SW.v1.0.G010854, HL.SW.v1.0.G010978, HL.SW.v1.0.G011002, HL.SW.v1.0.G011061, HL.SW.v1.0.G011070, HL.SW.v1.0.G011087,
HL.SW.v1.0.G011106, HL.SW.v1.0.G011146, HL.SW.v1.0.G011281, HL.SW.v1.0.G011337, HL.SW.v1.0.G011526, HL.SW.v1.0.G011604, HL.SW.v1.0.G011671, HL.SW.v1.0.G011705, HL.SW.v1.0.G011805, HL.SW.v1.0.G011829, HL.SW.v1.0.G011830, HL.SW.v1.0.G011855, HL.SW.v1.0.G011920, HL.SW.v1.0.G012024, HL.SW.v1.0.G012026, HL.SW.v1.0.G012332, HL.SW.v1.0.G012383, HL.SW.v1.0.G012421, HL.SW.v1.0.G012428, HL.SW.v1.0.G012464, HL.SW.v1.0.G012467, HL.SW.v1.0.G012575, HL.SW.v1.0.G012661, HL.SW.v1.0.G012755, HL.SW.v1.0.G012832,
HL.SW.v1.0.G012938, HL.SW.v1.0.G012974, HL.SW.v1.0.G013009, HL.SW.v1.0.G013118, HL.SW.v1.0.G013386, HL.SW.v1.0.G013437, HL.SW.v1.0.G013543, HL.SW.v1.0.G013601, HL.SW.v1.0.G013631, HL.SW.v1.0.G013757, HL.SW.v1.0.G013806, HL.SW.v1.0.G013878, HL.SW.v1.0.G013928, HL.SW.v1.0.G014036, HL.SW.v1.0.G014054, HL.SW.v1.0.G014078, HL.SW.v1.0.G014101, HL.SW.v1.0.G014112, HL.SW.v1.0.G014185, HL.SW.v1.0.G014191, HL.SW.v1.0.G014200, HL.SW.v1.0.G014264, HL.SW.v1.0.G014278, HL.SW.v1.0.G014429, HL.SW.v1.0.G014475,
HL.SW.v1.0.G014551, HL.SW.v1.0.G014570, HL.SW.v1.0.G014584, HL.SW.v1.0.G014601, HL.SW.v1.0.G014639, HL.SW.v1.0.G014745, HL.SW.v1.0.G014859, HL.SW.v1.0.G014884, HL.SW.v1.0.G014885, HL.SW.v1.0.G014900, HL.SW.v1.0.G014933, HL.SW.v1.0.G014978, HL.SW.v1.0.G015017, HL.SW.v1.0.G015036, HL.SW.v1.0.G015038, HL.SW.v1.0.G015158, HL.SW.v1.0.G015325, HL.SW.v1.0.G015341, HL.SW.v1.0.G015436, HL.SW.v1.0.G015530, HL.SW.v1.0.G015600, HL.SW.v1.0.G015746, HL.SW.v1.0.G015768, HL.SW.v1.0.G015856, HL.SW.v1.0.G015858,
HL.SW.v1.0.G015913, HL.SW.v1.0.G015962, HL.SW.v1.0.G015983, HL.SW.v1.0.G016103, HL.SW.v1.0.G016126, HL.SW.v1.0.G016145, HL.SW.v1.0.G016165, HL.SW.v1.0.G016192, HL.SW.v1.0.G016257, HL.SW.v1.0.G016299, HL.SW.v1.0.G016346, HL.SW.v1.0.G016363, HL.SW.v1.0.G016383, HL.SW.v1.0.G016488, HL.SW.v1.0.G016519, HL.SW.v1.0.G016554, HL.SW.v1.0.G016556, HL.SW.v1.0.G016582, HL.SW.v1.0.G016618, HL.SW.v1.0.G016748, HL.SW.v1.0.G016766, HL.SW.v1.0.G016773, HL.SW.v1.0.G016803, HL.SW.v1.0.G016832, HL.SW.v1.0.G016870,
HL.SW.v1.0.G016871, HL.SW.v1.0.G016892, HL.SW.v1.0.G016940, HL.SW.v1.0.G016947, HL.SW.v1.0.G016951, HL.SW.v1.0.G016962, HL.SW.v1.0.G016967, HL.SW.v1.0.G016968, HL.SW.v1.0.G017008, HL.SW.v1.0.G017090, HL.SW.v1.0.G017140, HL.SW.v1.0.G017251, HL.SW.v1.0.G017328, HL.SW.v1.0.G017355, HL.SW.v1.0.G017379, HL.SW.v1.0.G017412, HL.SW.v1.0.G017416, HL.SW.v1.0.G017612, HL.SW.v1.0.G017642, HL.SW.v1.0.G017797, HL.SW.v1.0.G017814, HL.SW.v1.0.G017824, HL.SW.v1.0.G017842, HL.SW.v1.0.G017976, HL.SW.v1.0.G017984,
HL.SW.v1.0.G018096, HL.SW.v1.0.G018126, HL.SW.v1.0.G018288, HL.SW.v1.0.G018306, HL.SW.v1.0.G018313, HL.SW.v1.0.G018337, HL.SW.v1.0.G018422, HL.SW.v1.0.G018489, HL.SW.v1.0.G018549, HL.SW.v1.0.G018607, HL.SW.v1.0.G018713, HL.SW.v1.0.G018736, HL.SW.v1.0.G018776, HL.SW.v1.0.G018972, HL.SW.v1.0.G019023, HL.SW.v1.0.G019031, HL.SW.v1.0.G019055, HL.SW.v1.0.G019085, HL.SW.v1.0.G019177, HL.SW.v1.0.G019180, HL.SW.v1.0.G019543, HL.SW.v1.0.G019564, HL.SW.v1.0.G019635, HL.SW.v1.0.G019647, HL.SW.v1.0.G019678,
HL.SW.v1.0.G019702, HL.SW.v1.0.G019711, HL.SW.v1.0.G019832, HL.SW.v1.0.G019883, HL.SW.v1.0.G019884, HL.SW.v1.0.G019931, HL.SW.v1.0.G020000, HL.SW.v1.0.G020005, HL.SW.v1.0.G020018, HL.SW.v1.0.G020061, HL.SW.v1.0.G020145, HL.SW.v1.0.G020154, HL.SW.v1.0.G020171, HL.SW.v1.0.G020196, HL.SW.v1.0.G020231, HL.SW.v1.0.G020268, HL.SW.v1.0.G020308, HL.SW.v1.0.G020321, HL.SW.v1.0.G020403, HL.SW.v1.0.G020470, HL.SW.v1.0.G020540, HL.SW.v1.0.G020622, HL.SW.v1.0.G020684, HL.SW.v1.0.G020751, HL.SW.v1.0.G020777,
HL.SW.v1.0.G020778, HL.SW.v1.0.G020994, HL.SW.v1.0.G021060, HL.SW.v1.0.G021077, HL.SW.v1.0.G021122, HL.SW.v1.0.G021278, HL.SW.v1.0.G021301, HL.SW.v1.0.G021357, HL.SW.v1.0.G021396, HL.SW.v1.0.G021428, HL.SW.v1.0.G021436, HL.SW.v1.0.G021563, HL.SW.v1.0.G021570, HL.SW.v1.0.G021604, HL.SW.v1.0.G021608, HL.SW.v1.0.G021724, HL.SW.v1.0.G021844, HL.SW.v1.0.G021858, HL.SW.v1.0.G021958, HL.SW.v1.0.G021962, HL.SW.v1.0.G021979, HL.SW.v1.0.G021986, HL.SW.v1.0.G022179, HL.SW.v1.0.G022225, HL.SW.v1.0.G022280,
HL.SW.v1.0.G022330, HL.SW.v1.0.G022489, HL.SW.v1.0.G022557, HL.SW.v1.0.G022701, HL.SW.v1.0.G022735, HL.SW.v1.0.G022764, HL.SW.v1.0.G022805, HL.SW.v1.0.G022854, HL.SW.v1.0.G022871, HL.SW.v1.0.G022946, HL.SW.v1.0.G022969, HL.SW.v1.0.G023011, HL.SW.v1.0.G023091, HL.SW.v1.0.G023093, HL.SW.v1.0.G023120, HL.SW.v1.0.G023185, HL.SW.v1.0.G023333, HL.SW.v1.0.G023478, HL.SW.v1.0.G023503, HL.SW.v1.0.G023537, HL.SW.v1.0.G023796, HL.SW.v1.0.G023854, HL.SW.v1.0.G023912, HL.SW.v1.0.G023930, HL.SW.v1.0.G023932,
HL.SW.v1.0.G023943, HL.SW.v1.0.G023955, HL.SW.v1.0.G023962, HL.SW.v1.0.G024001, HL.SW.v1.0.G024017, HL.SW.v1.0.G024112, HL.SW.v1.0.G024158, HL.SW.v1.0.G024169, HL.SW.v1.0.G024201, HL.SW.v1.0.G024223, HL.SW.v1.0.G024254, HL.SW.v1.0.G024255, HL.SW.v1.0.G024262, HL.SW.v1.0.G024294, HL.SW.v1.0.G024433, HL.SW.v1.0.G024441, HL.SW.v1.0.G024444, HL.SW.v1.0.G024471, HL.SW.v1.0.G024478, HL.SW.v1.0.G024583, HL.SW.v1.0.G024649, HL.SW.v1.0.G024687, HL.SW.v1.0.G024699, HL.SW.v1.0.G024751, HL.SW.v1.0.G024770,
HL.SW.v1.0.G024883, HL.SW.v1.0.G024897, HL.SW.v1.0.G024905, HL.SW.v1.0.G025152, HL.SW.v1.0.G025162, HL.SW.v1.0.G025250, HL.SW.v1.0.G025267, HL.SW.v1.0.G025326, HL.SW.v1.0.G025357, HL.SW.v1.0.G025380, HL.SW.v1.0.G025401, HL.SW.v1.0.G025451, HL.SW.v1.0.G025486, HL.SW.v1.0.G025500, HL.SW.v1.0.G025533, HL.SW.v1.0.G025580, HL.SW.v1.0.G025612, HL.SW.v1.0.G025640, HL.SW.v1.0.G025643, HL.SW.v1.0.G025647, HL.SW.v1.0.G025725, HL.SW.v1.0.G025743, HL.SW.v1.0.G025797, HL.SW.v1.0.G026009, HL.SW.v1.0.G026020,
HL.SW.v1.0.G026021, HL.SW.v1.0.G026072, HL.SW.v1.0.G026233, HL.SW.v1.0.G026385, HL.SW.v1.0.G026399, HL.SW.v1.0.G026430, HL.SW.v1.0.G026479, HL.SW.v1.0.G026521, HL.SW.v1.0.G026533, HL.SW.v1.0.G026554, HL.SW.v1.0.G026714, HL.SW.v1.0.G026789, HL.SW.v1.0.G026814, HL.SW.v1.0.G026924, HL.SW.v1.0.G026962, HL.SW.v1.0.G027061, HL.SW.v1.0.G027118, HL.SW.v1.0.G027415, HL.SW.v1.0.G027593, HL.SW.v1.0.G027610, HL.SW.v1.0.G027671, HL.SW.v1.0.G027730, HL.SW.v1.0.G027853, HL.SW.v1.0.G027899, HL.SW.v1.0.G027927,
HL.SW.v1.0.G027947, HL.SW.v1.0.G027987, HL.SW.v1.0.G027998, HL.SW.v1.0.G028003, HL.SW.v1.0.G028079, HL.SW.v1.0.G028150, HL.SW.v1.0.G028157, HL.SW.v1.0.G028255, HL.SW.v1.0.G028266, HL.SW.v1.0.G028341, HL.SW.v1.0.G028389, HL.SW.v1.0.G028439, HL.SW.v1.0.G028610, HL.SW.v1.0.G028632, HL.SW.v1.0.G028670, HL.SW.v1.0.G028681, HL.SW.v1.0.G028690, HL.SW.v1.0.G028782, HL.SW.v1.0.G028807, HL.SW.v1.0.G028854, HL.SW.v1.0.G029019, HL.SW.v1.0.G029093, HL.SW.v1.0.G029116, HL.SW.v1.0.G029124, HL.SW.v1.0.G029143,
HL.SW.v1.0.G029196, HL.SW.v1.0.G029238, HL.SW.v1.0.G029281, HL.SW.v1.0.G029293, HL.SW.v1.0.G029318, HL.SW.v1.0.G029358, HL.SW.v1.0.G029415, HL.SW.v1.0.G029416, HL.SW.v1.0.G029441, HL.SW.v1.0.G029444, HL.SW.v1.0.G029643, HL.SW.v1.0.G029690, HL.SW.v1.0.G029783, HL.SW.v1.0.G029818, HL.SW.v1.0.G029835, HL.SW.v1.0.G029888, HL.SW.v1.0.G029910, HL.SW.v1.0.G030030, HL.SW.v1.0.G030044, HL.SW.v1.0.G030084, HL.SW.v1.0.G030146, HL.SW.v1.0.G030151, HL.SW.v1.0.G030216, HL.SW.v1.0.G030318, HL.SW.v1.0.G030395,
HL.SW.v1.0.G030403, HL.SW.v1.0.G030433, HL.SW.v1.0.G030582, HL.SW.v1.0.G030613, HL.SW.v1.0.G030674, HL.SW.v1.0.G030889, HL.SW.v1.0.G030995, HL.SW.v1.0.G031008, HL.SW.v1.0.G031031, HL.SW.v1.0.G031166, HL.SW.v1.0.G031375, HL.SW.v1.0.G031454, HL.SW.v1.0.G031487, HL.SW.v1.0.G031507, HL.SW.v1.0.G031549, HL.SW.v1.0.G031627, HL.SW.v1.0.G031651, HL.SW.v1.0.G031714, HL.SW.v1.0.G031862, HL.SW.v1.0.G031875, HL.SW.v1.0.G031964, HL.SW.v1.0.G032041, HL.SW.v1.0.G032046, HL.SW.v1.0.G032158, HL.SW.v1.0.G032526,
HL.SW.v1.0.G032617, HL.SW.v1.0.G032639, HL.SW.v1.0.G032670, HL.SW.v1.0.G032710, HL.SW.v1.0.G032740, HL.SW.v1.0.G032784, HL.SW.v1.0.G032813, HL.SW.v1.0.G032837, HL.SW.v1.0.G032884, HL.SW.v1.0.G032969, HL.SW.v1.0.G032970, HL.SW.v1.0.G032971, HL.SW.v1.0.G032974, HL.SW.v1.0.G033099, HL.SW.v1.0.G033209, HL.SW.v1.0.G033280, HL.SW.v1.0.G033327, HL.SW.v1.0.G033340, HL.SW.v1.0.G033434, HL.SW.v1.0.G033438, HL.SW.v1.0.G033519, HL.SW.v1.0.G033573, HL.SW.v1.0.G033584, HL.SW.v1.0.G033640, HL.SW.v1.0.G033839,
HL.SW.v1.0.G033976, HL.SW.v1.0.G034120, HL.SW.v1.0.G034248, HL.SW.v1.0.G034300, HL.SW.v1.0.G034380, HL.SW.v1.0.G034415, HL.SW.v1.0.G034419, HL.SW.v1.0.G034615, HL.SW.v1.0.G034682, HL.SW.v1.0.G034688, HL.SW.v1.0.G034708, HL.SW.v1.0.G034723, HL.SW.v1.0.G034785, HL.SW.v1.0.G034923, HL.SW.v1.0.G035102, HL.SW.v1.0.G035113, HL.SW.v1.0.G035157, HL.SW.v1.0.G035166, HL.SW.v1.0.G035186, HL.SW.v1.0.G035232, HL.SW.v1.0.G035289, HL.SW.v1.0.G035354, HL.SW.v1.0.G035455, HL.SW.v1.0.G035509, HL.SW.v1.0.G035548,
HL.SW.v1.0.G035867, HL.SW.v1.0.G036085, HL.SW.v1.0.G036086, HL.SW.v1.0.G036172, HL.SW.v1.0.G036207, HL.SW.v1.0.G036251, HL.SW.v1.0.G036279, HL.SW.v1.0.G036453, HL.SW.v1.0.G036478, HL.SW.v1.0.G036591, HL.SW.v1.0.G036759, HL.SW.v1.0.G036761, HL.SW.v1.0.G036853, HL.SW.v1.0.G036854, HL.SW.v1.0.G036906, HL.SW.v1.0.G036928, HL.SW.v1.0.G037187, HL.SW.v1.0.G037206, HL.SW.v1.0.G037223, HL.SW.v1.0.G037245, HL.SW.v1.0.G037386, HL.SW.v1.0.G037468, HL.SW.v1.0.G037485, HL.SW.v1.0.G037608, HL.SW.v1.0.G037739,
HL.SW.v1.0.G037815, HL.SW.v1.0.G037869, HL.SW.v1.0.G037904, HL.SW.v1.0.G037910, HL.SW.v1.0.G037939, HL.SW.v1.0.G037973, HL.SW.v1.0.G038033, HL.SW.v1.0.G038050, HL.SW.v1.0.G038139, HL.SW.v1.0.G038285, HL.SW.v1.0.G038295, HL.SW.v1.0.G038314, HL.SW.v1.0.G038341, HL.SW.v1.0.G038369, HL.SW.v1.0.G038533, HL.SW.v1.0.G038594, HL.SW.v1.0.G038776, HL.SW.v1.0.G038777, HL.SW.v1.0.G038790, HL.SW.v1.0.G038847, HL.SW.v1.0.G038932, HL.SW.v1.0.G038995, HL.SW.v1.0.G039000, HL.SW.v1.0.G039010, HL.SW.v1.0.G039036,
HL.SW.v1.0.G039037, HL.SW.v1.0.G039136, HL.SW.v1.0.G039196, HL.SW.v1.0.G039238, HL.SW.v1.0.G039274, HL.SW.v1.0.G039313, HL.SW.v1.0.G039422, HL.SW.v1.0.G039431, HL.SW.v1.0.G039508, HL.SW.v1.0.G039580, HL.SW.v1.0.G039625, HL.SW.v1.0.G039656, HL.SW.v1.0.G039692, HL.SW.v1.0.G039721, HL.SW.v1.0.G039727, HL.SW.v1.0.G039833, HL.SW.v1.0.G039897, HL.SW.v1.0.G039952, HL.SW.v1.0.G039977, HL.SW.v1.0.G040001, HL.SW.v1.0.G040009, HL.SW.v1.0.G040055, HL.SW.v1.0.G040092, HL.SW.v1.0.G040204, HL.SW.v1.0.G040341,
HL.SW.v1.0.G040398, HL.SW.v1.0.G040430, HL.SW.v1.0.G040436, HL.SW.v1.0.G040447, HL.SW.v1.0.G040514, HL.SW.v1.0.G040731, HL.SW.v1.0.G040868, HL.SW.v1.0.G041020, HL.SW.v1.0.G041083, HL.SW.v1.0.G041126, HL.SW.v1.0.G041151, HL.SW.v1.0.G041216, HL.SW.v1.0.G041305, HL.SW.v1.0.G041307, HL.SW.v1.0.G041417, HL.SW.v1.0.G041715, HL.SW.v1.0.G041729, HL.SW.v1.0.G041812, HL.SW.v1.0.G041829, HL.SW.v1.0.G041948, HL.SW.v1.0.G042007, HL.SW.v1.0.G042028, HL.SW.v1.0.G042111, HL.SW.v1.0.G042225, HL.SW.v1.0.G042388,
HL.SW.v1.0.G042448, HL.SW.v1.0.G042525, HL.SW.v1.0.G042601, HL.SW.v1.0.G042708, HL.SW.v1.0.G042738, HL.SW.v1.0.G042792, HL.SW.v1.0.G042820, HL.SW.v1.0.G042930, HL.SW.v1.0.G042983, HL.SW.v1.0.G042988, HL.SW.v1.0.G043013, HL.SW.v1.0.G043029, HL.SW.v1.0.G043078, HL.SW.v1.0.G043135, HL.SW.v1.0.G043339, HL.SW.v1.0.G043356, HL.SW.v1.0.G043402, HL.SW.v1.0.G043446, HL.SW.v1.0.G043564, HL.SW.v1.0.G043812, HL.SW.v1.0.G044019, HL.SW.v1.0.G044071, HL.SW.v1.0.G044136, HL.SW.v1.0.G044172, HL.SW.v1.0.G044233,
HL.SW.v1.0.G044288, HL.SW.v1.0.G044315, HL.SW.v1.0.G044325, HL.SW.v1.0.G044463, HL.SW.v1.0.G044466, HL.SW.v1.0.G044522, HL.SW.v1.0.G044530, HL.SW.v1.0.G044739, HL.SW.v1.0.G044774, HL.SW.v1.0.G044901, HL.SW.v1.0.G044922, HL.SW.v1.0.G045035, HL.SW.v1.0.G045192, HL.SW.v1.0.G045296, HL.SW.v1.0.G045297, HL.SW.v1.0.G045326, HL.SW.v1.0.G045403, HL.SW.v1.0.G045425, HL.SW.v1.0.G045461, HL.SW.v1.0.G045539, HL.SW.v1.0.G045551, HL.SW.v1.0.G045566, HL.SW.v1.0.G045574, HL.SW.v1.0.G045575, HL.SW.v1.0.G045610,
HL.SW.v1.0.G045692, HL.SW.v1.0.G045761, HL.SW.v1.0.G045820, HL.SW.v1.0.G045883, HL.SW.v1.0.G045962, HL.SW.v1.0.G046069, HL.SW.v1.0.G046194, HL.SW.v1.0.G046335, HL.SW.v1.0.G046413, HL.SW.v1.0.G046418, HL.SW.v1.0.G046529, HL.SW.v1.0.G046696
